Organism: Pseudoalteromonas amylolytica. Proteins placed by automatic annotation (unreviewed entries).

Member: glycerol-3-phosphate dehydrogenase [NAD(P)(+)] (EC 1.1.1.94); glycerol-3-phosphate dehydrogenase (NAD(+)) (EC 1.1.1.8). Genes: gpsA (BET10_13690, A0A1S1MUG9)
  sn-glycerol 3-phosphate + NAD(+) = dihydroxyacetone phosphate + NADH + H(+) [RHEA:11092]
  sn-glycerol 3-phosphate + NADP(+) = dihydroxyacetone phosphate + NADPH + H(+) [RHEA:11096]

Pathway: glycerophospholipid metabolism (membrane lipid metabolism) in Pseudoalteromonas amylolytica.
